UDP-alpha-D-glucuronate biosynthesis in Alkalimonas amylolytica

Class: Nucleotide-sugar biosynthesis. Proteins placed by automatic annotation (unreviewed entries).

Sub-pathway: UDP-alpha-D-glucuronate from UDP-alpha-D-glucose
Step 1 of 1: UDP-glucose 6-dehydrogenase (EC 1.1.1.22). Genes: SAMN04488051_102469 (A0A1H4A2C4)
  UDP-alpha-D-glucose + 2 NAD(+) + H2O = UDP-alpha-D-glucuronate + 2 NADH + 3 H(+) [RHEA:23596]
